L-lysine degradation via saccharopine pathway in Spirosoma fluviale

Class: Amino-acid degradation. Proteins placed by automatic annotation (unreviewed entries).

Sub-pathway: glutaryl-CoA from L-lysine
Step 6 of 6: dihydrolipoyllysine-residue succinyltransferase (EC 2.3.1.61). Genes: SAMN06269250_2692 (A0A286FZ57)
  N(6)-[(R)-dihydrolipoyl]-L-lysyl-[protein] + succinyl-CoA = N(6)-[(R)-S(8)-succinyldihydrolipoyl]-L-lysyl-[protein] + CoA [RHEA:15213]
